Pathway: Glutathione metabolism - Metapseudomonas lalkuanensis
KEGG pathway plal00480
Organism: Metapseudomonas lalkuanensis (Prokaryotes > Bacteria > other Gammaproteobacteria > Metapseudomonas)
The steps and any description are KEGG's general ones. This genome's genes are matched to them by orthology.
Class: Metabolism > Metabolism of other amino acids

[Reactions]
5-Oxoproline => L-Glutamate. ATP + 5-Oxoproline + 2 H2O <=> ADP + Orthophosphate + L-Glutamate (R00251, EC 3.5.2.9). Catalysed by 5-oxoprolinase (ATP-hydrolysing) subunit A: FXN65_04565, FXN65_11545; 5-oxoprolinase (ATP-hydrolysing) subunit B: pxpB (FXN65_04570), FXN65_11540; 5-oxoprolinase (ATP-hydrolysing) subunit C: FXN65_04575.
Glutathione => Cys-Gly + L-Glutamate. Glutathione + H2O <=> Cys-Gly + L-Glutamate (R00494, EC 3.4.19.13). Catalysed by gamma-glutamyltranspeptidase / glutathione hydrolase: ggt (FXN65_01230).
Glutathione + L-Amino acid => (5-L-Glutamyl)-L-amino acid + Cys-Gly. Glutathione + L-Amino acid <=> Cys-Gly + (5-L-Glutamyl)-L-amino acid (R01262, EC 2.3.2.2). Catalysed by gamma-glutamyltranspeptidase / glutathione hydrolase: ggt.
R-S-Glutathione => R-S-Cysteinylglycine + L-Glutamate. R-S-Glutathione + H2O <=> R-S-Cysteinylglycine + L-Glutamate (R03916, EC 2.3.2.2). Catalysed by gamma-glutamyltranspeptidase / glutathione hydrolase: ggt.
Glutathione <=> Cys-Gly + 5-Oxoproline (R11861, EC 4.3.2.7). Catalysed by glutathione-specific gamma-glutamylcyclotransferase: FXN65_07970.

[Modules complete in this genome]
Glutathione biosynthesis, glutamate => glutathione (M00118)
